A KEGG organism pathway
Organism: Streptococcus thermophilus MN-ZLW-002 (Prokaryotes > Bacteria > Bacilli > Streptococcus)
The steps and any description are KEGG's general ones. This genome's genes are matched to them by orthology.

## Reactions
* D-Fructose 6-phosphate <=> D-Mannose 6-phosphate. D-Mannose 6-phosphate <=> D-Fructose 6-phosphate (R00772, EC 5.3.1.8). Catalysed by mannose-6-phosphate isomerase: Y1U_C1622.
* D-Fructose => D-Fructose 6-phosphate. ATP + D-Fructose <=> ADP + D-Fructose 6-phosphate (R00760, EC 2.7.1.4). Catalysed by fructokinase: Y1U_C1623.
* D-Fructose 6-phosphate => D-Fructose 1,6-bisphosphate. ATP + D-Fructose 6-phosphate <=> ADP + D-Fructose 1,6-bisphosphate (R00756, EC 2.7.1.11). Catalysed by 6-phosphofructokinase 1: Y1U_C1100.
* D-Fructose 1,6-bisphosphate <=> D-Glyceraldehyde 3-phosphate. D-Fructose 1,6-bisphosphate <=> Glycerone phosphate + D-Glyceraldehyde 3-phosphate (R01068, EC 4.1.2.13). Catalysed by fructose-bisphosphate aldolase, class II: Y1U_C1796.
* D-Glyceraldehyde 3-phosphate <=> Glycerone phosphate (R01015, EC 5.3.1.1). Catalysed by triosephosphate isomerase (TIM): Y1U_C0470.
* D-Fructose 1-phosphate <=> Glycerone phosphate + D-Glyceraldehyde (R02568, EC 4.1.2.13). Catalysed by fructose-bisphosphate aldolase, class II: Y1U_C1796.
* D-Fructose 1-phosphate => D-Fructose 1,6-bisphosphate. ATP + D-Fructose 1-phosphate <=> ADP + D-Fructose 1,6-bisphosphate (R13203, EC 2.7.1.56). Catalysed by 1-phosphofructokinase: Y1U_C0390.
* D-Fructose => D-Fructose 1-phosphate. Protein N(pi)-phospho-L-histidine + D-Fructose <=> Protein histidine + D-Fructose 1-phosphate (R03232, EC 2.7.1.202). Catalysed by fructose PTS system EIIBC or EIIC component: Y1U_C0392.
* D-Mannose => D-Mannose 6-phosphate. Protein N(pi)-phospho-L-histidine + D-Mannose <=> Protein histidine + D-Mannose 6-phosphate (R02630, EC 2.7.1.191). Catalysed by mannose PTS system EIIAB component: Y1U_C0317; mannose PTS system EIIC component: Y1U_C0316; mannose PTS system EIID component: Y1U_C0315.

The pathway described above: Fructose and mannose metabolism - Streptococcus thermophilus MN-ZLW-002
KEGG pathway stw00051
Class: Metabolism > Carbohydrate metabolism
